Organism: Vagococcus fessus. Proteins placed by automatic annotation (unreviewed entries).

Sub-pathway: malonyl-CoA from acetyl-CoA
Step 1 of 1: biotin carboxylase (EC 6.3.4.14). Genes: CBF31_01575 (A0A430ABY3)
  N(6)-biotinyl-L-lysyl-[protein] + hydrogencarbonate + ATP = N(6)-carboxybiotinyl-L-lysyl-[protein] + ADP + phosphate + H(+) [RHEA:13501]
Step 1 of 1: acetyl-CoA carboxytransferase (EC 2.1.3.15). Genes: CBF31_01585 (A0A430ABX1), accD (CBF31_01580, A0A430ABY6)
  N(6)-carboxybiotinyl-L-lysyl-[protein] + acetyl-CoA = N(6)-biotinyl-L-lysyl-[protein] + malonyl-CoA [RHEA:54728]

Pathway: malonyl-CoA biosynthesis (lipid metabolism) in Vagococcus fessus.
